Lipopolysaccharide biosynthesis - Sodalis ligni
KEGG pathway slig00540
Organism: Sodalis ligni (Prokaryotes > Bacteria > Enterobacteria > Sodalis)
Genes are placed on KEGG's reference pathway by orthology. The organism may not use every step.
Class: Metabolism > Glycan biosynthesis and metabolism

Lipopolysaccharide (LPS) is the major component of the outer membrane of Gram-negative bacteria consisting of three domains: a hydrophobic anchor called lipid A, a non-repeating core oligosaccharide (OS) and a repetitive glycan polymer called O-antigen or O-polysaccharide (O-PS). The enzymes for the biosynthesis of lipid A are well conserved among Gram-negative bacterial species. The core OS connecting lipid A with O-antigen is divided into inner and outer parts. Five core types, K-12 and R1-R4, are identified in Escherichia coli, with the common inner part composed of Kdo (ketodeoxyoctulosonic acid) and Hep (heptose) residues and the outer part made of various sugar residues. O-antigen is the most variable part used for serotyping of pathogenic Escherichia coli, where about 170 types are known. All three domains are involved in toxicity, pathogenicity, antimicrobial resistance and other activities.

KDO2-lipid A biosynthesis, Raetz pathway, LpxL-LpxM type (module M00060, complete in this genome):
1. UDP-N-acetyl-alpha-D-glucosamine => UDP-3-O-(3-hydroxytetradecanoyl)-N-acetylglucosamine. (3R)-3-Hydroxytetradecanoyl-[acyl-carrier protein] + UDP-N-acetyl-alpha-D-glucosamine <=> Acyl-carrier protein + UDP-3-O-(3-hydroxytetradecanoyl)-N-acetylglucosamine (R04567, EC 2.3.1.129). Catalysed by UDP-N-acetylglucosamine acyltransferase: lpxA (GTU79_05160).
2. UDP-3-O-(3-hydroxytetradecanoyl)-N-acetylglucosamine => UDP-3-O-(3-hydroxytetradecanoyl)-D-glucosamine. UDP-3-O-(3-hydroxytetradecanoyl)-N-acetylglucosamine + H2O <=> UDP-3-O-(3-hydroxytetradecanoyl)-D-glucosamine + Acetate (R04587, EC 3.5.1.108). Catalysed by UDP-3-O-[3-hydroxymyristoyl] N-acetylglucosamine deacetylase: lpxC (GTU79_23140).
3. UDP-3-O-(3-hydroxytetradecanoyl)-D-glucosamine => UDP-2,3-bis(3-hydroxytetradecanoyl)glucosamine. UDP-3-O-(3-hydroxytetradecanoyl)-D-glucosamine + (3R)-3-Hydroxytetradecanoyl-[acyl-carrier protein] <=> UDP-2,3-bis(3-hydroxytetradecanoyl)glucosamine + Acyl-carrier protein (R04550, EC 2.3.1.191). Catalysed by UDP-3-O-[3-hydroxymyristoyl] glucosamine N-acyltransferase: lpxD (GTU79_05150).
4. UDP-2,3-bis(3-hydroxytetradecanoyl)glucosamine => Lipid X. UDP-2,3-bis(3-hydroxytetradecanoyl)glucosamine + H2O <=> UMP + Lipid X (R04549, EC 3.6.1.54). Catalysed by UDP-2,3-diacylglucosamine hydrolase: GTU79_07095.
5. UDP-2,3-bis(3-hydroxytetradecanoyl)glucosamine + Lipid X => Lipid A disaccharide. UDP-2,3-bis(3-hydroxytetradecanoyl)glucosamine + Lipid X <=> UDP + Lipid A disaccharide (R04606, EC 2.4.1.182). Catalysed by lipid-A-disaccharide synthase: lpxB (GTU79_05165).
6. Lipid A disaccharide => 2,3,2'3'-Tetrakis(3-hydroxytetradecanoyl)-D-glucosaminyl-1,6-beta-D-glucosamine 1,4'-bisphosphate. ATP + Lipid A disaccharide <=> ADP + 2,3,2'3'-Tetrakis(3-hydroxytetradecanoyl)-D-glucosaminyl-1,6-beta-D-glucosamine 1,4'-bisphosphate (R04657, EC 2.7.1.130). Catalysed by tetraacyldisaccharide 4'-kinase: lpxK (GTU79_08485).
7. 2,3,2'3'-Tetrakis(3-hydroxytetradecanoyl)-D-glucosaminyl-1,6-beta-D-glucosamine 1,4'-bisphosphate => 3-Deoxy-D-manno-octulosonyl-lipid IV(A). 2,3,2'3'-Tetrakis(3-hydroxytetradecanoyl)-D-glucosaminyl-1,6-beta-D-glucosamine 1,4'-bisphosphate + CMP-3-deoxy-D-manno-octulosonate <=> 3-Deoxy-D-manno-octulosonyl-lipid IV(A) + CMP (R04658, EC 2.4.99.12). Catalysed by 3-deoxy-D-manno-octulosonic-acid transferase: waaA (GTU79_28825).
8. 3-Deoxy-D-manno-octulosonyl-lipid IV(A) => KDO2-lipid IVA. 3-Deoxy-D-manno-octulosonyl-lipid IV(A) + CMP-3-deoxy-D-manno-octulosonate <=> KDO2-lipid IVA + CMP (R05074, EC 2.4.99.13). Catalysed by 3-deoxy-D-manno-octulosonic-acid transferase: waaA.
9. KDO2-lipid IVA => Lauroyl-KDO2-lipid IV(A). Dodecanoyl-[acyl-carrier protein] + KDO2-lipid IVA <=> Lauroyl-KDO2-lipid IV(A) + Acyl-carrier protein (R05146, EC 2.3.1.241). Catalysed by Kdo2-lipid IVA lauroyltransferase/acyltransferase: GTU79_09145.
10. Lauroyl-KDO2-lipid IV(A) => KDO2-lipid A. Tetradecanoyl-[acp] + Lauroyl-KDO2-lipid IV(A) <=> KDO2-lipid A + Acyl-carrier protein (R05075, EC 2.3.1.243). Catalysed by lauroyl-Kdo2-lipid IVA myristoyltransferase: lpxM (GTU79_16180).

Further reactions:
* Undecaprenyl phosphate alpha-L-Ara4N + 2,3,2'3'-Tetrakis(3-hydroxytetradecanoyl)-D-glucosaminyl-1,6-beta-D-glucosamine 1,4'-bisphosphate => Lipid IIA. Undecaprenyl phosphate alpha-L-Ara4N + 2,3,2'3'-Tetrakis(3-hydroxytetradecanoyl)-D-glucosaminyl-1,6-beta-D-glucosamine 1,4'-bisphosphate <=> Lipid IIA + di-trans,poly-cis-Undecaprenyl phosphate (R09773, EC 2.4.2.43). Catalysed by 4-amino-4-deoxy-L-arabinose transferase: arnT (GTU79_03970).
* Undecaprenyl phosphate alpha-L-Ara4N + Lipid IVB => Lipid IIB. Undecaprenyl phosphate alpha-L-Ara4N + Lipid IVB <=> Lipid IIB + di-trans,poly-cis-Undecaprenyl phosphate (R12207, EC 2.4.2.43). Catalysed by 4-amino-4-deoxy-L-arabinose transferase: arnT.
* KDO2-lipid IVA => (9Z)-Hexadec-9-enoyl-KDO2-lipid IV(A). Hexadecenoyl-[acyl-carrier protein] + KDO2-lipid IVA <=> (9Z)-Hexadec-9-enoyl-KDO2-lipid IV(A) + Acyl-carrier protein (R10906, EC 2.3.1.242). Catalysed by KDO2-lipid IV(A) palmitoleoyltransferase: lpxP (GTU79_07280).
* (9Z)-Hexadec-9-enoyl-KDO2-lipid IV(A) => Palmitoleoyl-myristoyl-KDO2-lipid A. Tetradecanoyl-[acp] + (9Z)-Hexadec-9-enoyl-KDO2-lipid IV(A) <=> Palmitoleoyl-myristoyl-KDO2-lipid A + Acyl-carrier protein (R12197, EC 2.3.1.243). Catalysed by lauroyl-Kdo2-lipid IVA myristoyltransferase: lpxM.
* Undecaprenyl phosphate alpha-L-Ara4N + KDO2-lipid A => alpha-Kdo-(2->4)-alpha-Kdo-(2->6)-[4-P-L-Ara4N]-lipid A. KDO2-lipid A + Undecaprenyl phosphate alpha-L-Ara4N <=> alpha-Kdo-(2->4)-alpha-Kdo-(2->6)-[4-P-L-Ara4N]-lipid A + di-trans,poly-cis-Undecaprenyl phosphate (R09781, EC 2.4.2.43). Catalysed by 4-amino-4-deoxy-L-arabinose transferase: arnT.
* KDO2-lipid A => KDO2-lipid A 1-diphosphate. di-trans,poly-cis-Undecaprenyl diphosphate + KDO2-lipid A <=> di-trans,poly-cis-Undecaprenyl phosphate + KDO2-lipid A 1-diphosphate (R11186, EC 2.7.4.29). Catalysed by Kdo2-lipid A phosphotransferase: GTU79_18765.
* KDO2-lipid A => (S)-2-Hydroxymyristate-modified lipid A. KDO2-lipid A + 2-Oxoglutarate + Oxygen <=> (S)-2-Hydroxymyristate-modified lipid A + Succinate + CO2 (R12210, EC 1.14.11.-). Catalysed by beta-hydroxylase: lpxO (GTU79_10040).
* Octadecanoyl-[acyl-carrier protein] + H. pylori KDO2-lipid IVA <=> Stearoyl-KDO2-lipid IVA + Acyl-carrier protein (R12193, EC 2.3.1.-). Catalysed by Kdo2-lipid IVA lauroyltransferase/acyltransferase: GTU79_09145.
* 3-Deoxy-D-manno-octulosonyl-lipid IV(A) + CMP-3-deoxy-D-manno-octulosonate <=> Di[3-deoxy-D-manno-octulosonyl]-lipid IV(A) + CMP (R06285, EC 2.4.99.13). Catalysed by 3-deoxy-D-manno-octulosonic-acid transferase: waaA.

Other genes on the map:
* rfaC (GTU79_28780): lipopolysaccharide heptosyltransferase RfaC [K02841; EC 2.4.99.23]
* rfaF (GTU79_28775): ADP-heptose--LPS heptosyltransferase RfaF [K02843; EC 2.4.99.24]
* rfaQ (GTU79_28815): putative lipopolysaccharide heptosyltransferase III [K02849; EC 2.4.99.25]
* GTU79_28820: glycosyltransferase family 4 protein [K02844; EC 2.4.1.-]

Modules complete in this genome:
* KDO2-lipid A biosynthesis, Raetz pathway, LpxL-LpxM type (M00060)
